Organism: Petropleomorpha daqingensis. Proteins placed by automatic annotation (unreviewed entries).

Member: glucosamine-1-phosphate N-acetyltransferase (EC 2.3.1.157); UDP-N-acetylglucosamine diphosphorylase (EC 2.7.7.23). Genes: glmU (GGQ55_002526, A0A853CIY8)
  alpha-D-glucosamine 1-phosphate + acetyl-CoA = N-acetyl-alpha-D-glucosamine 1-phosphate + CoA + H(+) [RHEA:13725]
  N-acetyl-alpha-D-glucosamine 1-phosphate + UTP + H(+) = UDP-N-acetyl-alpha-D-glucosamine + diphosphate [RHEA:13509]

Pathway: LPS lipid A biosynthesis (bacterial outer membrane biogenesis) in Petropleomorpha daqingensis.
